Pathway: Pentose phosphate pathway - Stenotrophomonas sp. KCTC 12332
KEGG pathway stek00030
Organism: Stenotrophomonas sp. KCTC 12332 (Prokaryotes > Bacteria > other Gammaproteobacteria > Stenotrophomonas)
Projected from a reference pathway through KEGG orthologs, so not all of it need apply to this organism.
Class: Metabolism > Carbohydrate metabolism

[Pentose phosphate pathway (Pentose phosphate cycle) (module M00004, complete in this genome)]
1) beta-D-Glucose 6-phosphate => D-Glucono-1,5-lactone 6-phosphate. beta-D-Glucose 6-phosphate + NADP+ <=> D-Glucono-1,5-lactone 6-phosphate + NADPH + H+ (R02736, EC 1.1.1.363, 1.1.1.49). Catalysed by glucose-6-phosphate 1-dehydrogenase: AXG53_01965. Alternatively: beta-D-Glucose 6-phosphate + NAD+ <=> D-Glucono-1,5-lactone 6-phosphate + NADH + H+ (R10907, EC 1.1.1.363). Catalysed by glucose-6-phosphate 1-dehydrogenase: AXG53_01965.
2) D-Glucono-1,5-lactone 6-phosphate => 6-Phospho-D-gluconate. D-Glucono-1,5-lactone 6-phosphate + H2O <=> 6-Phospho-D-gluconate (R02035, EC 3.1.1.31). Catalysed by 6-phosphogluconolactonase: AXG53_01975.
3) 6-Phospho-D-gluconate => D-Ribulose 5-phosphate. 6-Phospho-D-gluconate + NADP+ <=> D-Ribulose 5-phosphate + CO2 + NADPH + H+ (R01528, EC 1.1.1.44). Catalysed by 6-phosphogluconate dehydrogenase: AXG53_06065. Alternatively: 6-Phospho-D-gluconate + NAD+ <=> D-Ribulose 5-phosphate + CO2 + NADH + H+ (R10221, EC 1.1.1.343). Catalysed by 6-phosphogluconate dehydrogenase: AXG53_06065.
4) D-Ribulose 5-phosphate <=> D-Xylulose 5-phosphate (R01529, EC 5.1.3.1). Catalysed by ribulose-phosphate 3-epimerase: AXG53_15790.
5) From the product of step 3: D-Ribulose 5-phosphate <=> D-Ribose 5-phosphate. D-Ribose 5-phosphate <=> D-Ribulose 5-phosphate (R01056, EC 5.3.1.6). Catalysed by ribose 5-phosphate isomerase A: AXG53_05370; ribose 5-phosphate isomerase B: AXG53_17690.
6) D-Ribose 5-phosphate + D-Xylulose 5-phosphate <=> Sedoheptulose 7-phosphate + D-Glyceraldehyde 3-phosphate. Sedoheptulose 7-phosphate + D-Glyceraldehyde 3-phosphate <=> D-Ribose 5-phosphate + D-Xylulose 5-phosphate (R01641, EC 2.2.1.1). Catalysed by transketolase: AXG53_05150.
7) Sedoheptulose 7-phosphate + D-Glyceraldehyde 3-phosphate <=> D-Erythrose 4-phosphate + D-Fructose 6-phosphate (R08575, EC 2.2.1.2). Catalysed by transaldolase: AXG53_13865, AXG53_17295.
8) D-Erythrose 4-phosphate + D-Xylulose 5-phosphate <=> D-Fructose 6-phosphate + D-Glyceraldehyde 3-phosphate. D-Fructose 6-phosphate + D-Glyceraldehyde 3-phosphate <=> D-Erythrose 4-phosphate + D-Xylulose 5-phosphate (R01067, EC 2.2.1.1). Catalysed by transketolase: AXG53_05150.
9) D-Fructose 6-phosphate <=> alpha-D-Glucose 6-phosphate. alpha-D-Glucose 6-phosphate <=> D-Fructose 6-phosphate (R13199, EC 5.3.1.9). Catalysed by glucose-6-phosphate isomerase: AXG53_10140.
10) alpha-D-Glucose 6-phosphate <=> beta-D-Glucose 6-phosphate (R02739, EC 5.3.1.9). Catalysed by glucose-6-phosphate isomerase: AXG53_10140.

[Entner-Doudoroff pathway, glucose-6P => glyceraldehyde-3P + pyruvate (module M00008, complete in this genome)]
1) beta-D-Glucose 6-phosphate => D-Glucono-1,5-lactone 6-phosphate. Reaction R02736 (AXG53_01965), as in step 1 of module M00004.
2) D-Glucono-1,5-lactone 6-phosphate => 6-Phospho-D-gluconate. Reaction R02035 (AXG53_01975), as in step 2 of module M00004.
3) 6-Phospho-D-gluconate => 2-Dehydro-3-deoxy-6-phospho-D-gluconate. 6-Phospho-D-gluconate <=> 2-Dehydro-3-deoxy-6-phospho-D-gluconate + H2O (R02036, EC 4.2.1.12). Catalysed by phosphogluconate dehydratase: AXG53_01980.
4) 2-Dehydro-3-deoxy-6-phospho-D-gluconate <=> D-Glyceraldehyde 3-phosphate + Pyruvate (R05605, EC 4.1.2.14). Catalysed by 2-dehydro-3-deoxyphosphogluconate aldolase / (4S)-4-hydroxy-2-oxoglutarate aldolase: AXG53_01985, AXG53_17770.

[Further reactions]
- D-Fructose 6-phosphate => D-Fructose 1,6-bisphosphate. ATP + D-Fructose 6-phosphate <=> ADP + D-Fructose 1,6-bisphosphate (R00756, EC 2.7.1.11). Catalysed by ATP-dependent phosphofructokinase / diphosphate-dependent phosphofructokinase: AXG53_05465.
- D-Fructose 1,6-bisphosphate <=> D-Glyceraldehyde 3-phosphate. D-Fructose 1,6-bisphosphate <=> Glycerone phosphate + D-Glyceraldehyde 3-phosphate (R01068, EC 4.1.2.13). Catalysed by fructose-bisphosphate aldolase, class I: AXG53_05060.
- D-Ribose 5-phosphate <=> 5-Phospho-alpha-D-ribose 1-diphosphate. ATP + D-Ribose 5-phosphate <=> AMP + 5-Phospho-alpha-D-ribose 1-diphosphate (R01049, EC 2.7.6.1). Catalysed by ribose-phosphate pyrophosphokinase: AXG53_00125, AXG53_13645.
- 2-Dehydro-3-deoxy-D-gluconate => 2-Dehydro-3-deoxy-6-phospho-D-gluconate. ATP + 2-Dehydro-3-deoxy-D-gluconate <=> ADP + 2-Dehydro-3-deoxy-6-phospho-D-gluconate (R01541, EC 2.7.1.45). Catalysed by 2-dehydro-3-deoxygluconokinase: AXG53_17765.
- D-Fructose 6-phosphate <=> D-Fructose 1,6-bisphosphate. Diphosphate + D-Fructose 6-phosphate <=> Orthophosphate + D-Fructose 1,6-bisphosphate (R00764, EC 2.7.1.90). Catalysed by ATP-dependent phosphofructokinase / diphosphate-dependent phosphofructokinase: AXG53_05465.
- D-Fructose 1,6-bisphosphate => D-Fructose 6-phosphate. D-Fructose 1,6-bisphosphate + H2O <=> D-Fructose 6-phosphate + Orthophosphate (R00762, EC 3.1.3.11). Catalysed by fructose-1,6-bisphosphatase I: AXG53_17810.
- alpha-D-Glucose 6-phosphate <=> beta-D-Fructose 6-phosphate (R02740, EC 5.3.1.9). Catalysed by glucose-6-phosphate isomerase: AXG53_10140.
- D-Gluconic acid <=> 2-Keto-D-gluconic acid. D-Gluconic acid + NADP+ <=> 2-Keto-D-gluconic acid + NADPH + H+ (R01739, EC 1.1.1.215). Catalysed by glyoxylate/hydroxypyruvate/2-ketogluconate reductase: AXG53_10775.
- D-Ribose <=> D-Ribose 5-phosphate. ATP + D-Ribose <=> ADP + D-Ribose 5-phosphate (R01051, EC 2.7.1.15). Catalysed by ribokinase: AXG53_14105, AXG53_17275.
- alpha-D-Ribose 1-phosphate <=> D-Ribose 5-phosphate (R01057, EC 5.4.2.2). Catalysed by phosphomannomutase / phosphoglucomutase: AXG53_07905, AXG53_14850.
- Deoxyribose <=> 2-Deoxy-D-ribose 5-phosphate. 2-Deoxy-D-ribose 5-phosphate + ADP <=> Deoxyribose + ATP (R02750, EC 2.7.1.15). Catalysed by ribokinase: AXG53_14105, AXG53_17275.
- D-Glucose => D-Glucono-1,5-lactone. D-Glucose + Ubiquinone <=> D-Glucono-1,5-lactone + Ubiquinol (R06620, EC 1.1.5.2). Catalysed by quinoprotein glucose dehydrogenase: AXG53_16065.

[Modules complete in this genome]
- Pentose phosphate pathway (Pentose phosphate cycle) (M00004)
- PRPP biosynthesis, ribose-5P => PRPP (M00005)
- Pentose phosphate pathway, oxidative phase, glucose-6P => ribulose-5P (M00006)
- Pentose phosphate pathway, non-oxidative phase, fructose-6P => ribose-5P (M00007)
- Entner-Doudoroff pathway, glucose-6P => glyceraldehyde-3P + pyruvate (M00008)
